MapMan bin: Protein translocation
Species: Salvia bowleyana
Database: MapMan bin assignment (PLAZA 5.0)
Identifier: 23
Child terms with annotated genes: Protein translocation > chloroplast (47); Protein translocation > mitochondrion (32); Protein translocation > endoplasmic reticulum (33); Protein translocation > peroxisome (17); Protein translocation > nucleus (70); Protein translocation > plasmodesmata intercellular trafficking (1)

Protein translocation > chloroplast (47):
SalBow3G4464 SalBow4G0945 SalBow8G5373 SalBow6G0785 SalBow2G0704 SalBow4G1746 SalBow1G1531 SalBow5G0072 SalBow6G5477 SalBow6G1082 SalBow2G3132 SalBow1G3349 SalBow4G1093 SalBow4G0560 SalBow6G0673 SalBow2G1448 SalBow7G4540 SalBow1G3253 SalBow2G0061 SalBow1G1642 SalBow1G1366 SalBow5G1968 SalBow6G2707 SalBow8G4147 SalBow1G0855
SalBow1G7919 SalBow1G2507 SalBow1G2382 SalBow5G4035 SalBow5G2510 SalBow1G3207 SalBow6G3018 SalBow2G2169 SalBow3G2010 SalBow6G0188 SalBow1G1633 SalBow3G3017 SalBow3G3128 SalBow1G8207 SalBow5G3345 SalBow5G2820 SalBow2G1385 SalBow8G4983 SalBow1G0891 SalBow1G5893 SalBow7G2087 SalBow7G0706

Protein translocation > mitochondrion (32):
SalBow1G0779 SalBow1G3185 SalBow1G4018 SalBow1G6960 SalBow1G8089 SalBow2G1777 SalBow3G0379 SalBow3G2537 SalBow3G3785 SalBow4G1010 SalBow4G1966 SalBow4G2851 SalBow5G1414 SalBow5G1462 SalBow5G1663 SalBow5G1850 SalBow5G2512 SalBow5G2575 SalBow5G2896 SalBow5G5086 SalBow5G5418 SalBow6G0397 SalBow6G1020 SalBow6G3362 SalBow6G3871
SalBow7G0268 SalBow7G0882 SalBow7G2550 SalBow7G3015 SalBow7G3904 SalBow8G0465 SalBow8G2437

Protein translocation > endoplasmic reticulum (33):
- SalBow5G1681
- SalBow1G3419
- SalBow7G2918
- SalBow1G0212
- SalBow2G0701
- SalBow5G1051
- SalBow3G4009
- SalBow4G3050
- SalBow7G0705
- SalBow3G1827
- SalBow2G2973
- SalBow1G6280
- SalBow1G4557
- SalBow2G1763
- SalBow5G0928
- SalBow7G4584
- SalBow4G0639
- SalBow7G4169
- SalBow2G1755
- SalBow3G0269
- SalBow7G4137
- SalBow1G8689
- SalBow8G5473
- SalBow5G5147
- SalBow8G4310
- SalBow4G0209
- SalBow1G7365
- SalBow7G2290
- SalBow5G4442
- SalBow8G2974
- SalBow1G5326
- SalBow4G0280
- SalBow3G0990

Protein translocation > peroxisome (17):
- SalBow1G4375
- SalBow5G2324
- SalBow5G0607
- SalBow4G2055
- SalBow8G2465
- SalBow7G0216
- SalBow6G5574
- SalBow1G3276
- SalBow2G1269
- SalBow7G0065
- SalBow7G2869
- SalBow5G2758
- SalBow4G0289
- SalBow7G2009
- SalBow5G4949
- SalBow7G1474
- SalBow1G1036

Protein translocation > nucleus (70):
- SalBow1G0987
- SalBow1G1005
- SalBow1G2757
- SalBow1G3663
- SalBow1G5097
- SalBow1G5517
- SalBow1G6094
- SalBow1G6937
- SalBow1G7588
- SalBow1G7939
- SalBow1G8529
- SalBow2G0371
- SalBow2G1111
- SalBow2G1418
- SalBow2G1612
- SalBow2G2019
- SalBow2G2087
- SalBow2G2478
- SalBow2G2624
- SalBow2G2685
- SalBow3G0266
- SalBow3G0919
- SalBow3G1183
- SalBow3G1351
- SalBow3G1611
- SalBow3G2955
- SalBow3G4066
- SalBow4G0243
- SalBow4G0489
- SalBow4G0910
- SalBow4G1044
- SalBow4G1750
- SalBow4G2026
- SalBow4G2224
- SalBow4G2270
- SalBow4G2365
- SalBow4G2586
- SalBow4G2940
- SalBow5G0005
- SalBow5G0986
- SalBow5G1215
- SalBow5G1255
- SalBow5G1634
- SalBow5G2126
- SalBow5G3148
- SalBow5G3891
- SalBow5G4162
- SalBow5G4342
- SalBow5G5111
- SalBow5G5560
- SalBow6G0003
- SalBow6G0288
- SalBow6G0725
- SalBow6G2443
- SalBow6G3234
- SalBow6G5043
- SalBow6G5091
- SalBow6G5354
- SalBow6G6137
- SalBow6G6502
- SalBow6G6809
- SalBow7G0967
- SalBow7G1588
- SalBow7G1889
- SalBow8G0469
- SalBow8G0996
- SalBow8G4145
- SalBow8G4475
- SalBow8G4829
- SalBow8G4857

Protein translocation > plasmodesmata intercellular trafficking (1):
- SalBow7G2030
